Pathway: Folate transport and metabolism - Anoxybacillus gonensis
KEGG pathway agn04981
Organism: Anoxybacillus gonensis (Prokaryotes > Bacteria > Bacilli > Anoxybacillus)
Projected from a reference pathway through KEGG orthologs, so not all of it need apply to this organism.
Only part of this genome's gene assignments is listed here.
Class: Organismal Systems > Digestive system

## Genes
- AFK25_07165: dihydrofolate reductase [K00287; EC 1.5.1.3]
- AFK25_03310: methionine synthase [K00548; EC 2.1.1.13]
- AFK25_07160: thymidylate synthase [K00560; EC 2.1.1.45]
- AFK25_13890: serine hydroxymethyltransferase [K00600; EC 2.1.2.1]
- AFK25_10115: hypothetical protein [K01934; EC 6.3.3.2]
